# RNA biosynthesis > transcriptional regulation > NIN-like  transcription factor superfamily > transcription factor (RKD)

Organism: Manihot esculenta
Source: MapMan bin assignment (MapMan store resource 540)

Genes assigned to this bin (6):
LOC110599911, manes.06g092000, LOC110611141, LOC110610144, LOC110608640, LOC110610526

Identifier: 15.5.6.1
Parent bin: RNA biosynthesis > transcriptional regulation > NIN-like  transcription factor superfamily
